MapMan bin: Protein translocation > chloroplast > thylakoid membrane Tat translocation system > component HCF106
Species: Trochodendron aralioides
Database: MapMan bin assignment (PLAZA 5.0)
Identifier: 23.1.6.3
Parent bin: Protein translocation > chloroplast > thylakoid membrane Tat translocation system

Genes assigned to this bin (1):
- TAR636G3226
